# Protein translocation > peroxisome > importomer translocation system > receptor polyubiquitination system

Organism: Sorghum bicolor
Source: MapMan bin assignment (PLAZA 5.0)

Protein translocation > peroxisome > importomer translocation system > receptor polyubiquitination system > component Pex2 (2):
LOC110429933 LOC8070130

Protein translocation > peroxisome > importomer translocation system > receptor polyubiquitination system > component Pex10 (1):
LOC8060671

Identifier: 23.4.1.4
Parent bin: Protein translocation > peroxisome > importomer translocation system
Child terms with annotated genes: Protein translocation > peroxisome > importomer translocation system > receptor polyubiquitination system > component Pex2 (2); Protein translocation > peroxisome > importomer translocation system > receptor polyubiquitination system > component Pex10 (1)
